A KEGG organism pathway
Organism: Mycolicibacterium vanbaalenii (Prokaryotes > Bacteria > Actinomycetota > Mycolicibacterium)
Projected from a reference pathway through KEGG orthologs, so not all of it need apply to this organism.

## Reaction sequence 1
Step 1: Propanoyl-CoA => (S)-Methylmalonyl-CoA. ATP + Propanoyl-CoA + HCO3- <=> ADP + Orthophosphate + (S)-Methylmalonyl-CoA (R01859, EC 6.4.1.3). Catalysed by acetyl-CoA/propionyl-CoA/long-chain acyl-CoA carboxylase, biotin carboxylase, biotin carboxyl carrier protein: Mvan_1664; acetyl-CoA/propionyl-CoA carboxylase carboxyl transferase subunit: Mvan_3758; propionyl-CoA/long-chain acyl-CoA carboxylase carboxyl transferase subunit: Mvan_1677; acyl-CoA carboxylase epsilon subunit: Mvan_1676.
Step 2: (S)-Methylmalonyl-CoA <=> (R)-Methylmalonyl-CoA. (R)-Methylmalonyl-CoA <=> (S)-Methylmalonyl-CoA (R02765, EC 5.1.99.1). Catalysed by methylmalonyl-CoA/ethylmalonyl-CoA epimerase: Mvan_4306.
Step 3: (R)-Methylmalonyl-CoA <=> Succinyl-CoA (R00833, EC 5.4.99.2). Catalysed by methylmalonyl-CoA mutase: Mvan_2762, Mvan_2763; methylmalonyl-CoA mutase, N-terminal domain: Mvan_4261; methylmalonyl-CoA mutase, C-terminal domain: Mvan_4260.

## Reaction sequence 2 (genes listed for only part of it)
Step 1: L-Leucine <=> 4-Methyl-2-oxopentanoate. L-Leucine + 2-Oxoglutarate <=> 4-Methyl-2-oxopentanoate + L-Glutamate (R01090, EC 2.6.1.42). Catalysed by branched-chain amino acid aminotransferase: Mvan_3573, Mvan_4516.
Step 2: 4-Methyl-2-oxopentanoate + Enzyme N6-(lipoyl)lysine => [Dihydrolipoyllysine-residue (2-methylpropanoyl)transferase] S-(3-methylbutanoyl)dihydrolipoyllysine. 4-Methyl-2-oxopentanoate + Thiamin diphosphate <=> 3-Methyl-1-hydroxybutyl-ThPP + CO2 (R07601, EC 1.2.4.4). Catalysed by 2-oxoisovalerate dehydrogenase E1 component subunit alpha: Mvan_4086; 2-oxoisovalerate dehydrogenase E1 component subunit beta: Mvan_4085. Then: 3-Methyl-1-hydroxybutyl-ThPP + Enzyme N6-(lipoyl)lysine <=> [Dihydrolipoyllysine-residue (2-methylpropanoyl)transferase] S-(3-methylbutanoyl)dihydrolipoyllysine + Thiamin diphosphate (R07602, EC 1.2.4.4). Catalysed by 2-oxoisovalerate dehydrogenase E1 component subunit alpha: Mvan_4086; 2-oxoisovalerate dehydrogenase E1 component subunit beta: Mvan_4085.
Step 3: [Dihydrolipoyllysine-residue (2-methylpropanoyl)transferase] S-(3-methylbutanoyl)dihydrolipoyllysine => 3-Methylbutanoyl-CoA + Enzyme N6-(dihydrolipoyl)lysine. 3-Methylbutanoyl-CoA + Enzyme N6-(dihydrolipoyl)lysine <=> CoA + [Dihydrolipoyllysine-residue (2-methylpropanoyl)transferase] S-(3-methylbutanoyl)dihydrolipoyllysine (R04097, EC 2.3.1.168). Catalysed by 2-oxoisovalerate dehydrogenase E2 component (dihydrolipoyl transacylase): Mvan_4084.
Step 4: Enzyme N6-(dihydrolipoyl)lysine => Enzyme N6-(lipoyl)lysine. Enzyme N6-(dihydrolipoyl)lysine + NAD+ <=> Enzyme N6-(lipoyl)lysine + NADH + H+ (R07618, EC 1.8.1.4). Catalysed by dihydrolipoyl dehydrogenase: Mvan_0794.
Step 5: From the product of step 3: 3-Methylbutanoyl-CoA => 3-Methylcrotonyl-CoA. 3-Methylbutanoyl-CoA + FAD <=> 3-Methylcrotonyl-CoA + FADH2 (R04095, EC 1.3.8.7). Catalysed by acyl-CoA dehydrogenase: Mvan_0116, Mvan_0281, Mvan_1892, Mvan_1906, Mvan_2567, Mvan_2875, Mvan_3918, Mvan_4200, Mvan_4205, Mvan_4210, Mvan_4847, Mvan_5722.
Step 6: 3-Methylcrotonyl-CoA => 3-Methylglutaconyl-CoA. ATP + 3-Methylcrotonyl-CoA + HCO3- <=> ADP + Orthophosphate + 3-Methylglutaconyl-CoA (R04138, EC 6.4.1.4). Catalysed by 3-methylcrotonyl-CoA carboxylase alpha subunit: Mvan_4090; 3-methylcrotonyl-CoA carboxylase beta subunit: Mvan_4091.
Step 7: 3-Methylglutaconyl-CoA <=> (S)-3-Hydroxy-3-methylglutaryl-CoA. Reaction R02085. No gene is listed for this step.
Step 8: (S)-3-Hydroxy-3-methylglutaryl-CoA => Acetoacetate. (S)-3-Hydroxy-3-methylglutaryl-CoA <=> Acetyl-CoA + Acetoacetate (R01360, EC 4.1.3.4). Catalysed by hydroxymethylglutaryl-CoA lyase: Mvan_1894.

## Further reactions
* 3-Methyl-2-oxobutanoic acid + Thiamin diphosphate => 2-Methyl-1-hydroxypropyl-ThPP. 3-Methyl-2-oxobutanoic acid + Thiamin diphosphate <=> 2-Methyl-1-hydroxypropyl-ThPP + CO2 (R07599, EC 1.2.4.4). Catalysed by 2-oxoisovalerate dehydrogenase E1 component subunit alpha: Mvan_4086; 2-oxoisovalerate dehydrogenase E1 component subunit beta: Mvan_4085.
* 2-Methyl-1-hydroxypropyl-ThPP + Enzyme N6-(lipoyl)lysine <=> [Dihydrolipoyllysine-residue (2-methylpropanoyl)transferase] S-(2-methylpropanoyl)dihydrolipoyllysine + Thiamin diphosphate (R07600, EC 1.2.4.4). Catalysed by 2-oxoisovalerate dehydrogenase E1 component subunit alpha: Mvan_4086; 2-oxoisovalerate dehydrogenase E1 component subunit beta: Mvan_4085.
* (S)-3-Methyl-2-oxopentanoic acid + Thiamin diphosphate => 2-Methyl-1-hydroxybutyl-ThPP. (S)-3-Methyl-2-oxopentanoic acid + Thiamin diphosphate <=> 2-Methyl-1-hydroxybutyl-ThPP + CO2 (R07603, EC 1.2.4.4). Catalysed by 2-oxoisovalerate dehydrogenase E1 component subunit alpha: Mvan_4086; 2-oxoisovalerate dehydrogenase E1 component subunit beta: Mvan_4085.
* Enzyme N6-(lipoyl)lysine + 2-Methyl-1-hydroxybutyl-ThPP => [Dihydrolipoyllysine-residue (2-methylpropanoyl)transferase] S-(2-methylbutanoyl)dihydrolipoyllysine + Thiamin diphosphate. 2-Methyl-1-hydroxybutyl-ThPP + Enzyme N6-(lipoyl)lysine <=> [Dihydrolipoyllysine-residue (2-methylpropanoyl)transferase] S-(2-methylbutanoyl)dihydrolipoyllysine + Thiamin diphosphate (R07604, EC 1.2.4.4). Catalysed by 2-oxoisovalerate dehydrogenase E1 component subunit alpha: Mvan_4086; 2-oxoisovalerate dehydrogenase E1 component subunit beta: Mvan_4085.
* [Dihydrolipoyllysine-residue (2-methylpropanoyl)transferase] S-(2-methylbutanoyl)dihydrolipoyllysine => (S)-2-Methylbutanoyl-CoA + Enzyme N6-(dihydrolipoyl)lysine. (S)-2-Methylbutanoyl-CoA + Enzyme N6-(dihydrolipoyl)lysine <=> CoA + [Dihydrolipoyllysine-residue (2-methylpropanoyl)transferase] S-(2-methylbutanoyl)dihydrolipoyllysine (R03174, EC 2.3.1.168). Catalysed by 2-oxoisovalerate dehydrogenase E2 component (dihydrolipoyl transacylase): Mvan_4084.
* (S)-2-Methylbutanoyl-CoA => 2-Methylbut-2-enoyl-CoA. (S)-2-Methylbutanoyl-CoA + Acceptor <=> 2-Methylbut-2-enoyl-CoA + Reduced acceptor (R03172, EC 1.3.8.5, 1.3.8.7). Catalysed by acyl-CoA dehydrogenase: Mvan_0116, Mvan_0281, Mvan_1892, Mvan_1906, Mvan_2567, Mvan_2875, Mvan_3918, Mvan_4200, Mvan_4205, Mvan_4210, Mvan_4847, Mvan_5722; short-chain 2-methylacyl-CoA dehydrogenase: Mvan_4089.
* 2-Methylbut-2-enoyl-CoA => (2S,3S)-3-Hydroxy-2-methylbutanoyl-CoA. (2S,3S)-3-Hydroxy-2-methylbutanoyl-CoA <=> 2-Methylbut-2-enoyl-CoA + H2O (R04204, EC 4.2.1.17). Catalysed by enoyl-CoA hydratase: Mvan_2089, Mvan_2741, Mvan_4083, Mvan_4681; 3-hydroxyacyl-CoA dehydrogenase / enoyl-CoA hydratase / 3-hydroxybutyryl-CoA epimerase: Mvan_0915, Mvan_5066.
* (2S,3S)-3-Hydroxy-2-methylbutanoyl-CoA <=> 2-Methylacetoacetyl-CoA. (2S,3S)-3-Hydroxy-2-methylbutanoyl-CoA + NAD+ <=> 2-Methylacetoacetyl-CoA + NADH + H+ (R04203, EC 1.1.1.35). Catalysed by 3-hydroxyacyl-CoA dehydrogenase / enoyl-CoA hydratase / 3-hydroxybutyryl-CoA epimerase: Mvan_0915, Mvan_5066.
* 2-Methylacetoacetyl-CoA => Propanoyl-CoA + Acetyl-CoA. Propanoyl-CoA + Acetyl-CoA <=> CoA + 2-Methylacetoacetyl-CoA (R00927, EC 2.3.1.16). Catalysed by acetyl-CoA acyltransferase: Mvan_5259, Mvan_5282, Mvan_2338, Mvan_2617, Mvan_4206, Mvan_4589, Mvan_4694.
* Acetyl-CoA <=> Acetoacetyl-CoA. 2 Acetyl-CoA <=> CoA + Acetoacetyl-CoA (R00238, EC 2.3.1.16, 2.3.1.9). Catalysed by acetyl-CoA C-acetyltransferase: Mvan_0260, Mvan_0900, Mvan_0916, Mvan_1976, Mvan_1988, Mvan_3068, Mvan_4153, Mvan_4305, Mvan_4677, Mvan_4866, Mvan_4891, Mvan_4939, Mvan_5067, Mvan_5222, Mvan_5259, Mvan_5282; acetyl-CoA acyltransferase: Mvan_5259, Mvan_5282, Mvan_2338, Mvan_2617, Mvan_4206, Mvan_4589, Mvan_4694.
* [Dihydrolipoyllysine-residue (2-methylpropanoyl)transferase] S-(2-methylpropanoyl)dihydrolipoyllysine => 2-Methylpropanoyl-CoA + Enzyme N6-(dihydrolipoyl)lysine. 2-Methylpropanoyl-CoA + Enzyme N6-(dihydrolipoyl)lysine <=> CoA + [Dihydrolipoyllysine-residue (2-methylpropanoyl)transferase] S-(2-methylpropanoyl)dihydrolipoyllysine (R02662, EC 2.3.1.168). Catalysed by 2-oxoisovalerate dehydrogenase E2 component (dihydrolipoyl transacylase): Mvan_4084.
* 2-Methylpropanoyl-CoA => 2-Methylprop-2-enoyl-CoA. 2-Methylpropanoyl-CoA + Acceptor <=> 2-Methylprop-2-enoyl-CoA + Reduced acceptor (R02661, EC 1.3.8.5, 1.3.8.7). Catalysed by acyl-CoA dehydrogenase: Mvan_0116, Mvan_0281, Mvan_1892, Mvan_1906, Mvan_2567, Mvan_2875, Mvan_3918, Mvan_4200, Mvan_4205, Mvan_4210, Mvan_4847, Mvan_5722; short-chain 2-methylacyl-CoA dehydrogenase: Mvan_4089.
* 2-Methylprop-2-enoyl-CoA => (S)-3-Hydroxyisobutyryl-CoA. 2-Methylprop-2-enoyl-CoA + H2O <=> (S)-3-Hydroxyisobutyryl-CoA (R04224, EC 4.2.1.17). Catalysed by enoyl-CoA hydratase: Mvan_2089, Mvan_2741, Mvan_4083, Mvan_4681; 3-hydroxyacyl-CoA dehydrogenase / enoyl-CoA hydratase / 3-hydroxybutyryl-CoA epimerase: Mvan_0915, Mvan_5066.
* (S)-3-Hydroxyisobutyrate <=> (S)-Methylmalonate semialdehyde. (S)-3-Hydroxyisobutyrate + NAD+ <=> (S)-Methylmalonate semialdehyde + NADH + H+ (R05066, EC 1.1.1.31). Catalysed by 3-hydroxyisobutyrate dehydrogenase: Mvan_1360, Mvan_4174.
* (S)-Methylmalonate semialdehyde => Methylmalonate. (S)-Methylmalonate semialdehyde + NAD+ + H2O <=> Methylmalonate + NADH + H+ (R03869, EC 1.2.1.3). Catalysed by aldehyde dehydrogenase (NAD+): Mvan_0105, Mvan_0240, Mvan_0904, Mvan_2005, Mvan_2226, Mvan_2878, Mvan_4156, Mvan_4953, Mvan_5157.
* 3-Methylcrotonyl-CoA <=> 3-Hydroxyisovaleryl-CoA. 3-Hydroxyisovaleryl-CoA <=> 3-Methylcrotonyl-CoA + H2O (R04137, EC 4.2.1.17). Catalysed by enoyl-CoA hydratase: Mvan_2089, Mvan_2741, Mvan_4083, Mvan_4681; 3-hydroxyacyl-CoA dehydrogenase / enoyl-CoA hydratase / 3-hydroxybutyryl-CoA epimerase: Mvan_0915, Mvan_5066.
* Acetoacetate <=> Acetoacetyl-CoA. Succinyl-CoA + Acetoacetate <=> Succinate + Acetoacetyl-CoA (R00410, EC 2.8.3.5). Catalysed by 3-oxoacid CoA-transferase subunit A: Mvan_4893; 3-oxoacid CoA-transferase subunit B: Mvan_4892.
* Acetoacetate => Acetoacetyl-CoA. ATP + Acetoacetate + CoA <=> AMP + Diphosphate + Acetoacetyl-CoA (R01357, EC 6.2.1.16). Catalysed by acetoacetyl-CoA synthetase: Mvan_5298.
* L-Valine <=> 3-Methyl-2-oxobutanoic acid. L-Valine + 2-Oxoglutarate <=> 3-Methyl-2-oxobutanoic acid + L-Glutamate (R01214, EC 2.6.1.42). Catalysed by branched-chain amino acid aminotransferase: Mvan_3573, Mvan_4516.
* 2-Methyl-3-oxopropanoate => Propanoyl-CoA. 2-Methyl-3-oxopropanoate + CoA + NAD+ <=> Propanoyl-CoA + CO2 + NADH + H+ (R00922, EC 1.2.1.27). Catalysed by malonate-semialdehyde dehydrogenase (acetylating) / methylmalonate-semialdehyde dehydrogenase: Mvan_1362, Mvan_1824.
* L-Isoleucine <=> (S)-3-Methyl-2-oxopentanoic acid. L-Isoleucine + 2-Oxoglutarate <=> (S)-3-Methyl-2-oxopentanoic acid + L-Glutamate (R02199, EC 2.6.1.42). Catalysed by branched-chain amino acid aminotransferase: Mvan_3573, Mvan_4516.
* L-3-Aminoisobutanoate <=> (S)-Methylmalonate semialdehyde. L-3-Aminoisobutanoate + 2-Oxoglutarate <=> (S)-Methylmalonate semialdehyde + L-Glutamate (R04188, EC 2.6.1.22). Catalysed by 4-aminobutyrate aminotransferase / (S)-3-amino-2-methylpropionate transaminase / 5-aminovalerate transaminase: Mvan_1858, Mvan_2581.

This pathway is Valine, leucine and isoleucine degradation - Mycolicibacterium vanbaalenii.
KEGG pathway mva00280
Class: Metabolism > Amino acid metabolism

## Modules complete in this genome
* Propanoyl-CoA metabolism, propanoyl-CoA => succinyl-CoA (M00741)
